Phenylalanine metabolism - Nasonia vitripennis (jewel wasp)
KEGG pathway nvi00360
Organism: Nasonia vitripennis (jewel wasp) (Eukaryotes > Animals > Insects > Hymenoptera)
The steps and any description are KEGG's general ones. This genome's genes are matched to them by orthology.
Class: Metabolism > Amino acid metabolism

Reactions
* Phenylpyruvate <=> L-Phenylalanine. L-Phenylalanine + 2-Oxoglutarate <=> Phenylpyruvate + L-Glutamate (R00694, EC 2.6.1.1, 2.6.1.5). Catalysed by tyrosine aminotransferase: Tat (100119866); aspartate aminotransferase, cytoplasmic: Got1 (100120655); aspartate aminotransferase, mitochondrial: Got2 (100122229).
* Phenylpyruvate => 2-Hydroxyphenylacetate. Phenylpyruvate + Oxygen <=> 2-Hydroxyphenylacetate + CO2 (R01372, EC 1.13.11.27). Catalysed by 4-hydroxyphenylpyruvate dioxygenase: Hpd (100116430).
* L-Phenylalanine => Phenethylamine. L-Phenylalanine <=> Phenethylamine + CO2 (R00699, EC 4.1.1.28). Catalysed by aromatic-L-amino-acid/L-tryptophan decarboxylase: Ddc (100119990), 100120061.
* L-Phenylalanine => L-Tyrosine. Tetrahydrobiopterin + L-Phenylalanine + Oxygen <=> Dihydrobiopterin + L-Tyrosine + H2O (R01795, EC 1.14.16.1). Catalysed by phenylalanine-4-hydroxylase: Hn (100115984).
